Organism: Xenopus laevis. Proteins placed by automatic annotation (unreviewed entries).

Member: succinate-semialdehyde dehydrogenase (NAD(+)) (EC 1.2.1.24); succinate-semialdehyde dehydrogenase [NAD(P)(+)] (EC 1.2.1.16). Genes: aldh5a1.L (A0A1L8FY56), aldh5a1.S (A0A8J0VM74)
  succinate semialdehyde + NAD(+) + H2O = succinate + NADH + 2 H(+) [RHEA:13217]

Pathway: 4-aminobutanoate degradation (amino-acid degradation) in Xenopus laevis.
